D-Amino acid metabolism - Varanus komodoensis (Komodo dragon)
KEGG pathway vko00470
Organism: Varanus komodoensis (Komodo dragon) (Eukaryotes > Animals > Reptiles > Squamata)
Derived from the reference map by orthology, which does not show that the pathway is active here.
Class: Metabolism > Metabolism of other amino acids

[Reactions]
- cis-4-Hydroxy-D-proline => 1-Pyrroline-4-hydroxy-2-carboxylate. cis-4-Hydroxy-D-proline + Oxygen <=> 1-Pyrroline-4-hydroxy-2-carboxylate + Hydrogen peroxide (R04221, EC 1.4.3.3). Catalysed by D-amino-acid oxidase: DAO (123028661).
- D-Ornithine => 5-Amino-2-oxopentanoic acid. D-Ornithine + H2O + Oxygen <=> 5-Amino-2-oxopentanoic acid + Ammonia + Hydrogen peroxide (R02457, EC 1.4.3.3). Catalysed by D-amino-acid oxidase: DAO.
- D-Arginine => 5-Guanidino-2-oxopentanoate. D-Arginine + H2O + Oxygen <=> 5-Guanidino-2-oxopentanoate + Ammonia + Hydrogen peroxide (R02923, EC 1.4.3.3). Catalysed by D-amino-acid oxidase: DAO.
- D-Aspartate => Oxaloacetate. D-Aspartate + H2O + Oxygen <=> Oxaloacetate + Ammonia + Hydrogen peroxide (R00359, EC 1.4.3.1). Catalysed by D-aspartate oxidase: DDO (123021643).
- D-Glutamine => D-Glutamate. D-Glutamine + H2O <=> D-Glutamate + Ammonia (R01579, EC 3.5.1.2). Catalysed by glutaminase: GLS2 (123019329), GLS (123021892).
- D-Glutamate => 5-Oxo-D-proline. D-Glutamate <=> 5-Oxo-D-proline + H2O (R01583, EC 4.2.1.48). Catalysed by D-glutamate cyclase: DGLUCY (123026939).
- D-Serine <=> Pyruvate. D-Serine <=> Pyruvate + Ammonia (R00221, EC 4.3.1.18). Catalysed by D-serine ammonia-lyase: 123020930.
- D-Proline => 1-Pyrroline-2-carboxylate. D-Proline + Oxygen <=> 1-Pyrroline-2-carboxylate + Hydrogen peroxide (R02894, EC 1.4.3.3). Catalysed by D-amino-acid oxidase: DAO.
